Cysteine and methionine metabolism - Metamycoplasma orale
KEGG pathway mob00270
Organism: Metamycoplasma orale (Prokaryotes > Bacteria > Mycoplasmatota > Metamycoplasma)
Projected from a reference pathway through KEGG orthologs, so not all of it need apply to this organism.
Only part of this genome's gene assignments is listed here.
Class: Metabolism > Amino acid metabolism

[Methionine degradation (module M00035, partly present)]
1) L-Methionine => S-Adenosyl-L-methionine. Orthophosphate + Diphosphate + S-Adenosyl-L-methionine <=> ATP + L-Methionine + H2O (R00177, EC 2.5.1.6). Catalysed by S-adenosylmethionine synthetase: metK_1 (NCTC10112_00648), metK_2 (NCTC10112_00662).
2) S-Adenosyl-L-methionine => S-Adenosyl-L-homocysteine. S-Adenosyl-L-methionine + DNA cytosine <=> S-Adenosyl-L-homocysteine + 5-Methylcytosine in DNA (R04858, EC 2.1.1.37). Catalysed by DNA (cytosine-5)-methyltransferase 1: bspRIM (NCTC10112_00361).
3) S-Adenosyl-L-homocysteine => L-Homocysteine. Reaction R00192.
4) L-Serine + L-Homocysteine => L-Cystathionine. Reaction R01290.

[Further reactions]
  5'-Methylthioadenosine => 5-Methylthio-D-ribose. 5'-Methylthioadenosine + H2O <=> Adenine + 5-Methylthio-D-ribose (R01401, EC 3.2.2.9). Catalysed by adenosylhomocysteine nucleosidase: pfs (NCTC10112_00372).
  S-Adenosyl-L-homocysteine => S-Ribosyl-L-homocysteine. S-Adenosyl-L-homocysteine + H2O <=> S-Ribosyl-L-homocysteine + Adenine (R00194, EC 3.2.2.9). Catalysed by adenosylhomocysteine nucleosidase: pfs.
  Mercaptopyruvate => 3-Mercaptolactate. 3-Mercaptolactate + NAD+ <=> Mercaptopyruvate + NADH + H+ (R03104, EC 1.1.1.27). Catalysed by L-lactate dehydrogenase: ldh (NCTC10112_00462).
